# ADPGK
Organism: Homo sapiens
Evidence: text mining, prediction, high-throughput screens or automatic expansion of pathway diagrams; not curated as such by hand
Identifier: Q9BRR6
Protein name: ADP-dependent glucokinase

Text-mined or predicted regulation:
- Transcription factors without a cited paper, each regulates transcription of ADPGK: CEBPA, FOXP1, SPI1 [JASPAR, PAZAR, DoRothEA confidence C]; CTCF, E2F1, E2F4, EGR1, ESR1, ETS1, GATA3, PRDM14, TFAP2C, VDR [PAZAR, DoRothEA confidence D]; ELF1 [ENCODE-proximal]; HNF4A, STAT1 [HOCOMOCO, PAZAR, DoRothEA confidence C]; SRF, ZNF165 [ReMap, DoRothEA confidence D]